Siroheme biosynthesis in Pseudomonas tructae

Class: Porphyrin-containing compound metabolism. Proteins placed by automatic annotation (unreviewed entries).

Sub-pathway: precorrin-2 from uroporphyrinogen III
Step 1 of 1: uroporphyrinogen-III C-methyltransferase (EC 2.1.1.107); sirohydrochlorin ferrochelatase (EC 4.99.1.4); precorrin-2 dehydrogenase (EC 1.3.1.76). Genes: cobA (EXN22_11140, A0A411MHE4)
  uroporphyrinogen III + 2 S-adenosyl-L-methionine = precorrin-2 + 2 S-adenosyl-L-homocysteine + H(+) [RHEA:32459]
  siroheme + 2 H(+) = sirohydrochlorin + Fe(2+) [RHEA:24360]
  precorrin-2 + NAD(+) = sirohydrochlorin + NADH + 2 H(+) [RHEA:15613]

Not placed at a step:
Other members. Genes: cobA (EXN22_12485, A0A411MIH5), cobA (EXN22_19310, A0A411MLU7)
